Pentose phosphate pathway in Edaphobacter flagellatus HZ411

Genome GCF_025264665.1 (Acidobacteriota); 7 of 8 orthologous groups present.

- Zwf, Glucose-6-phosphate dehydrogenase (COG0364; EC 1.1.1.49): KFE13_RS01985 (WP_260705447.1, 481 aa), KFE13_RS06510 (WP_260706355.1, 518 aa)
- Pgl, 6-phosphogluconolactonase (COG0363; EC 3.1.1.31): KFE13_RS06505 (WP_260706354.1, 263 aa)
- Gnd, 6-phosphogluconate dehydrogenase (COG0362; EC 1.1.1.44): KFE13_RS15795 (WP_260704211.1, 486 aa)
- Rpe, Ribulose-5-phosphate 3-epimerase (COG0036; EC 5.1.3.1): KFE13_RS06410 (WP_260706335.1, 228 aa)
- RpiA, Ribose 5-phosphate isomerase A (COG0120; EC 5.3.1.6): KFE13_RS06525 (WP_260706358.1, 229 aa)
- TktA, Transketolase (COG0021; EC 2.2.1.1): KFE13_RS06530 (WP_260706359.1, 667 aa)
- TalB, Transaldolase (COG0176; EC 2.2.1.2): KFE13_RS11330 (WP_260703234.1, 331 aa)
Not found in this genome: RpiB (COG0698)
